GDP-alpha-D-mannose biosynthesis in Bifidobacterium margollesii

Class: Nucleotide-sugar biosynthesis. Proteins placed by automatic annotation (unreviewed entries).

Other members. Genes: Uis1B_1360 (A0A2N5J991)
